Organism: Aramus guarauna. Proteins placed by automatic annotation (unreviewed entries).

Member: glycine hydroxymethyltransferase (EC 2.1.2.1). Genes: Shmt1 (ARAGUA_R13939, A0A7L1T5R9)
  (6R)-5,10-methylene-5,6,7,8-tetrahydrofolate + glycine + H2O = (6S)-5,6,7,8-tetrahydrofolate + L-serine [RHEA:15481]
Member: methylenetetrahydrofolate reductase (NADPH) (EC 1.5.1.53); methylenetetrahydrofolate reductase [NAD(P)H] (EC 1.5.1.20). Genes: Mthfr (ARAGUA_R05914, A0A7L1TFA3)
  (6S)-5-methyl-5,6,7,8-tetrahydrofolate + NADP(+) = (6R)-5,10-methylene-5,6,7,8-tetrahydrofolate + NADPH + H(+) [RHEA:19817]
Member: formate--tetrahydrofolate ligase (EC 6.3.4.3). Genes: Mthfd1l (ARAGUA_R01799, A0A7L1SEU6)
  (6S)-5,6,7,8-tetrahydrofolate + formate + ATP = (6R)-10-formyltetrahydrofolate + ADP + phosphate [RHEA:20221]
Member: methenyltetrahydrofolate cyclohydrolase (EC 3.5.4.9); formate--tetrahydrofolate ligase (EC 6.3.4.3). Genes: Mthfd1 (ARAGUA_R12193, A0A7L1SZC8)
  (6R)-5,10-methenyltetrahydrofolate + H2O = (6R)-10-formyltetrahydrofolate + H(+) [RHEA:23700]
  (6S)-5,6,7,8-tetrahydrofolate + formate + ATP = (6R)-10-formyltetrahydrofolate + ADP + phosphate [RHEA:20221]
Other members. Genes: Shmt2 (ARAGUA_R05185, A0A7L1T738)

Pathway: tetrahydrofolate interconversion (one-carbon metabolism) in Aramus guarauna.
